A KEGG organism pathway
Organism: eko
Genes are placed on KEGG's reference pathway by orthology. The organism may not use every step.

Reactions
  Geraniol => Geranial. Geraniol + NADP+ <=> Geranial + NADPH + H+ (R03581, EC 1.1.1.183). Catalysed by alcohol/geraniol dehydrogenase (NADP+): EKO11_4044.
  7-Methyl-3-oxo-6-octenoyl-CoA => 5-Methylhex-4-enoyl-CoA. 7-Methyl-3-oxo-6-octenoyl-CoA + CoA <=> 5-Methylhex-4-enoyl-CoA + Acetyl-CoA (R08091, EC 2.3.1.16). Catalysed by acetyl-CoA acyltransferase: EKO11_1424, EKO11_4514.
  (2E)-5-Methylhexa-2,4-dienoyl-CoA => 3-Hydroxy-5-methylhex-4-enoyl-CoA. (2E)-5-Methylhexa-2,4-dienoyl-CoA + H2O <=> 3-Hydroxy-5-methylhex-4-enoyl-CoA (R08093, EC 4.2.1.17). Catalysed by enoyl-CoA hydratase: EKO11_2420; 3-hydroxyacyl-CoA dehydrogenase / enoyl-CoA hydratase / 3-hydroxybutyryl-CoA epimerase: EKO11_1425; 3-hydroxyacyl-CoA dehydrogenase / enoyl-CoA hydratase / 3-hydroxybutyryl-CoA epimerase / enoyl-CoA isomerase: EKO11_4513.
  3-Hydroxy-5-methylhex-4-enoyl-CoA => 5-Methyl-3-oxo-4-hexenoyl-CoA. 3-Hydroxy-5-methylhex-4-enoyl-CoA + NAD+ <=> 5-Methyl-3-oxo-4-hexenoyl-CoA + NADH + H+ (R08094, EC 1.1.1.35). Catalysed by 3-hydroxyacyl-CoA dehydrogenase / enoyl-CoA hydratase / 3-hydroxybutyryl-CoA epimerase: EKO11_1425; 3-hydroxyacyl-CoA dehydrogenase / enoyl-CoA hydratase / 3-hydroxybutyryl-CoA epimerase / enoyl-CoA isomerase: EKO11_4513.
  5-Methyl-3-oxo-4-hexenoyl-CoA => 3-Methylcrotonyl-CoA. 5-Methyl-3-oxo-4-hexenoyl-CoA + CoA <=> 3-Methylcrotonyl-CoA + Acetyl-CoA (R08095, EC 2.3.1.16). Catalysed by acetyl-CoA acyltransferase: EKO11_1424, EKO11_4514.
  cis-2-Methyl-5-isopropylhexa-2,5-dienoyl-CoA => 3-Hydroxy-2,6-dimethyl-5-methylene-heptanoyl-CoA. cis-2-Methyl-5-isopropylhexa-2,5-dienoyl-CoA + H2O <=> 3-Hydroxy-2,6-dimethyl-5-methylene-heptanoyl-CoA (R06411, EC 4.2.1.17). Catalysed by enoyl-CoA hydratase: EKO11_2420; 3-hydroxyacyl-CoA dehydrogenase / enoyl-CoA hydratase / 3-hydroxybutyryl-CoA epimerase: EKO11_1425; 3-hydroxyacyl-CoA dehydrogenase / enoyl-CoA hydratase / 3-hydroxybutyryl-CoA epimerase / enoyl-CoA isomerase: EKO11_4513.
  trans-2-Methyl-5-isopropylhexa-2,5-dienoyl-CoA => 3-Hydroxy-2,6-dimethyl-5-methylene-heptanoyl-CoA. trans-2-Methyl-5-isopropylhexa-2,5-dienoyl-CoA + H2O <=> 3-Hydroxy-2,6-dimethyl-5-methylene-heptanoyl-CoA (R06412, EC 4.2.1.17). Catalysed by enoyl-CoA hydratase: EKO11_2420; 3-hydroxyacyl-CoA dehydrogenase / enoyl-CoA hydratase / 3-hydroxybutyryl-CoA epimerase: EKO11_1425; 3-hydroxyacyl-CoA dehydrogenase / enoyl-CoA hydratase / 3-hydroxybutyryl-CoA epimerase / enoyl-CoA isomerase: EKO11_4513.
  Nerol => cis-Citral. Nerol + NADP+ <=> cis-Citral + NADPH + H+ (R08083, EC 1.1.1.183). Catalysed by alcohol/geraniol dehydrogenase (NADP+): EKO11_4044.

Name of this pathway: Pinene, camphor and geraniol degradation - eko
KEGG pathway eko00907
Class: Metabolism > Metabolism of terpenoids and polyketides
